A KEGG organism pathway
Organism: Calonectris borealis (Cory's shearwater) (Eukaryotes > Animals > Birds > other Neoaves)
Derived from the reference map by orthology, which does not show that the pathway is active here.
Only part of this genome's gene assignments is listed here.

Interactions and regulation (reference wiring, genes placed by orthology):
GNRH1 activates 142086429 [GNRHR]/142086433 [GNRHR]/142094107 [GNRHR].
142086429 [GNRHR]/142086433 [GNRHR]/142094107 [GNRHR] activates GNAS and GNA11/142075712 [GNAQ].
GNAS activates ADCY1 group (ADCY1, ADCY2, ADCY3, ADCY5, ADCY6, ADCY7, ADCY8, ADCY9).
ADCY1 group is linked to PRKACB/142073842 [PKA] via 3',5'-Cyclic AMP.
PRKACB/142073842 [PKA] activates ATF4 by phosphorylation.
GNA11/142075712 [GNAQ] activates PLCB4/PLCB1/PLCB2.
PLCB4/PLCB1/PLCB2 is linked to ITPR1/ITPR2 via D-myo-Inositol 1,4,5-trisphosphate.
PLCB4/PLCB1/PLCB2 is linked to PRKCA/PRKCB/PRKCD via Diacylglycerol.
ITPR1/ITPR2 is linked to CALM3 group (CALM3, CALM2, CALM1, CALML4, 142081112 [CALM]) via Calcium cation.
CALM3 group activates CAMK2D group (CAMK2D, CAMK2G, CAMK2A, CAMK2B).
PRKCA/PRKCB/PRKCD acts indirectly on MAP3K1 group (MAP3K1, MAP3K2, MAP3K3, MAP3K4, 142074681 [MAP3K1], 142079661 [MAP3K3]), MAPK7, PLA2G4F group (PLA2G4F, PLA2G4A, 142083047 [PLA2G4], 142083049 [PLA2G4], 142083050 [PLA2G4], 142083051 [PLA2G4], 142083056 [PLA2G4], 142083207 [PLA2G4], 142083208 [PLA2G4], 142083209 [PLA2G4]), PLD1, SRC, PTK2B and MMP14.
PRKCA/PRKCB/PRKCD activates RAF1 by phosphorylation.
MAP3K1 group activates MAP2K3/MAP2K6 by phosphorylation.
MAP2K3/MAP2K6 activates MAPK12 group (MAPK12, MAPK11, MAPK13, MAPK14) by phosphorylation.
MMP14 binds MMP2.
MMP2 activates HBEGF.
HBEGF activates EGFR.
EGFR activates GRB2.
GRB2 activates SOS1/SOS2.
SOS1/SOS2 activates HRAS/KRAS/NRAS.
HRAS/KRAS/NRAS activates RAF1.
RAF1 activates MAP2K1/MAP2K2 by phosphorylation.
MAP2K1/MAP2K2 activates MAPK1 by phosphorylation.
SRC acts indirectly on CDC42.
SRC activates EGFR by phosphorylation.
SRC indirectly activates HRAS/KRAS/NRAS.
CDC42 acts indirectly on MAP3K1/142074681 [MAP3K1].
MAP3K1/142074681 [MAP3K1] activates MAP2K4/MAP2K7 by phosphorylation.
MAP2K4/MAP2K7 activates MAPK10/MAPK8/MAPK9 by phosphorylation.
MAPK10/MAPK8/MAPK9 activates JUN by phosphorylation.

Genes:
PLD1 (142085445): (RefSeq) phospholipase D1 isoform X1 [K01115; EC 3.1.4.4]
MMP2 (142087185): (RefSeq) 72 kDa type IV collagenase [K01398; EC 3.4.24.24]
CALM3 (142074006): calmodulin [K02183]
CALM2 (142080817): calmodulin [K02183]
142081112: calmodulin [K02183]
CALM1 (142082796): calmodulin [K02183]
CALML4 (142086569): calmodulin [K02183]
PRKCA (142090923): (RefSeq) protein kinase C alpha type [K02677; EC 2.7.11.13]
HRAS (142088040): GTPase HRas [K02833]
SOS1 (142081035): son of sevenless [K03099]
SOS2 (142082573): son of sevenless [K03099]
142086429: gonadotropin-releasing hormone receptor-like [K04280]
142086433: gonadotropin-releasing hormone II receptor-like [K04280]
142094107: gonadotropin-releasing hormone II receptor-like [K04280]
142073842: cAMP-dependent protein kinase catalytic subunit alpha-like isoform X1 [K04345; EC 2.7.11.11]
PRKACB (142084904): (RefSeq) cAMP-dependent protein kinase catalytic subunit beta isoform X1 [K04345; EC 2.7.11.11]
EGFR (142079187): epidermal growth factor receptor isoform X1 [K04361; EC 2.7.10.1]
GRB2 (142091131): growth factor receptor-bound protein 2 [K04364]
RAF1 (142086373): (RefSeq) RAF proto-oncogene serine/threonine-protein kinase isoform X1 [K04366; EC 2.7.11.1]
MAP2K1 (142086579): (RefSeq) dual specificity mitogen-activated protein kinase kinase 1 isoform X1 [K04368; EC 2.7.12.2]
MAP2K2 (142093834): (RefSeq) dual specificity mitogen-activated protein kinase kinase 2 isoform X1 [K04369; EC 2.7.12.2]
MAPK1 (142090310): mitogen-activated protein kinase 1 [K04371; EC 2.7.11.24]
ATF4 (142084347): cyclic AMP-dependent transcription factor ATF-4 [K04374]
CDC42 (142092237): cell division control protein 42 homolog isoform X1 [K04393]
142074681: mitogen-activated protein kinase kinase kinase 1-like isoform X1 [K04416; EC 2.7.11.25]
MAP3K1 (142075850): (RefSeq) mitogen-activated protein kinase kinase kinase 1 isoform X1 [K04416; EC 2.7.11.25]
MAP3K2 (142083479): (RefSeq) mitogen-activated protein kinase kinase kinase 2 isoform X1 [K04420; EC 2.7.11.25]
142079661: mitogen-activated protein kinase kinase kinase 3-like [K04421; EC 2.7.11.25]
MAP3K3 (142091853): (RefSeq) mitogen-activated protein kinase kinase kinase 3 isoform X1 [K04421; EC 2.7.11.25]
MAP3K4 (142080588): (RefSeq) mitogen-activated protein kinase kinase kinase 4 isoform X1 [K04428; EC 2.7.11.25]
MAP2K4 (142091037): (RefSeq) dual specificity mitogen-activated protein kinase kinase 4 isoform X1 [K04430; EC 2.7.12.2]
MAP2K7 (142073891): (RefSeq) dual specificity mitogen-activated protein kinase kinase 7 isoform X1 [K04431; EC 2.7.12.2]
MAP2K3 (142089218): (RefSeq) dual specificity mitogen-activated protein kinase kinase 3 isoform X1 [K04432; EC 2.7.12.2]
MAP2K6 (142090908): (RefSeq) dual specificity mitogen-activated protein kinase kinase 6 [K04433; EC 2.7.12.2]
MAPK10 (142082128): (RefSeq) mitogen-activated protein kinase 10 isoform X1 [K04440; EC 2.7.11.24]
MAPK8 (142084235): (RefSeq) mitogen-activated protein kinase 8 isoform X1 [K04440; EC 2.7.11.24]
MAPK9 (142088872): (RefSeq) mitogen-activated protein kinase 9 isoform X1 [K04440; EC 2.7.11.24]
MAPK12 (142080718): (RefSeq) mitogen-activated protein kinase 12 [K04441; EC 2.7.11.24]
MAPK11 (142080720): (RefSeq) mitogen-activated protein kinase 11 [K04441; EC 2.7.11.24]
MAPK13 (142093232): (RefSeq) mitogen-activated protein kinase 13 isoform X1 [K04441; EC 2.7.11.24]
MAPK14 (142093233): (RefSeq) mitogen-activated protein kinase 14 isoform X1 [K04441; EC 2.7.11.24]
JUN (142084735): transcription factor AP-1 [K04448]
MAPK7 (142074620): (RefSeq) mitogen-activated protein kinase 7 isoform X1 [K04464; EC 2.7.11.24]
CAMK2D (142082268): (RefSeq) calcium/calmodulin-dependent protein kinase type II subunit delta isoform X1 [K04515; EC 2.7.11.17]
CAMK2G (142084523): (RefSeq) calcium/calmodulin-dependent protein kinase type II subunit gamma isoform X1 [K04515; EC 2.7.11.17]
CAMK2A (142088897): (RefSeq) calcium/calmodulin-dependent protein kinase type II subunit alpha isoform X1 [K04515; EC 2.7.11.17]
CAMK2B (142093617): (RefSeq) calcium/calmodulin-dependent protein kinase type II subunit beta isoform X1 [K04515; EC 2.7.11.17]
GNAS (142089757): guanine nucleotide-binding protein G(s) subunit alpha [K04632]
142075712: guanine nucleotide-binding protein G(q) subunit alpha isoform X1 [K04634]
GNA11 (142093889): guanine nucleotide-binding protein subunit alpha-11 [K04635]
CACNA1C (142088545): voltage-dependent calcium channel L type alpha-1C [K04850]
CACNA1D (142086028): voltage-dependent calcium channel L type alpha-1D [K04851]
CACNA1F (142074247): voltage-dependent calcium channel L type alpha-1F [K04853]
CACNA1S (142093076): voltage-dependent calcium channel L type alpha-1S [K04857]
ITPR1 (142086076): inositol 1,4,5-triphosphate receptor type 1 [K04958]
ITPR2 (142087191): inositol 1,4,5-triphosphate receptor type 2 [K04959]
GNRH1 (142093646): gonadotropin-releasing hormone [K05252]
SRC (142089648): proto-oncogene tyrosine-protein kinase Src isoform X1 [K05704; EC 2.7.10.2]
PLCB4 (142081133): (RefSeq) 1-phosphatidylinositol 4,5-bisphosphate phosphodiesterase beta-4 [K05858; EC 3.1.4.11]
PLCB1 (142081134): (RefSeq) 1-phosphatidylinositol 4,5-bisphosphate phosphodiesterase beta-1 [K05858; EC 3.1.4.11]
PLCB2 (142088352): (RefSeq) 1-phosphatidylinositol 4,5-bisphosphate phosphodiesterase beta-2 isoform X1 [K05858; EC 3.1.4.11]
PTK2B (142080009): (RefSeq) protein-tyrosine kinase 2-beta isoform X1 [K05871; EC 2.7.10.2]
PRKCD (142086310): (RefSeq) protein kinase C delta type isoform X1 [K06068; EC 2.7.11.13]
MMP14 (142074582): (RefSeq) matrix metalloproteinase-14 [K07763; EC 3.4.24.80]
KRAS (142087162): GTPase KRas [K07827]
NRAS (142093295): GTPase NRas [K07828]
ADCY1 (142079176): (RefSeq) adenylate cyclase type 1 [K08041; EC 4.6.1.1]
ADCY2 (142078999): (RefSeq) adenylate cyclase type 2 [K08042; EC 4.6.1.1]
ADCY3 (142080023): (RefSeq) adenylate cyclase type 3 [K08043; EC 4.6.1.1]
ADCY5 (142083843): (RefSeq) adenylate cyclase type 5 [K08045; EC 4.6.1.1]
ADCY6 (142073831): (RefSeq) adenylate cyclase type 6 isoform X1 [K08046; EC 4.6.1.1]
ADCY7 (142087209): (RefSeq) adenylate cyclase type 7 [K08047; EC 4.6.1.1]
ADCY8 (142078519): (RefSeq) LOW QUALITY PROTEIN: adenylate cyclase type 8 [K08048; EC 4.6.1.1]
ADCY9 (142089411): (RefSeq) adenylate cyclase type 9 isoform X1 [K08049; EC 4.6.1.1]
CGA (142081339): glycoprotein hormones alpha chain [K08522]
HBEGF (142088550): heparin-binding EGF-like growth factor [K08523]
142083047: cytosolic phospholipase A2 epsilon-like [K16342; EC 3.1.1.4]
PLA2G4F (142083048): (RefSeq) cytosolic phospholipase A2 zeta [K16342; EC 3.1.1.4]
142083049: cytosolic phospholipase A2 epsilon-like [K16342; EC 3.1.1.4]
142083050: cytosolic phospholipase A2 epsilon-like [K16342; EC 3.1.1.4]
142083051: cytosolic phospholipase A2 epsilon-like [K16342; EC 3.1.1.4]
142083056: cytosolic phospholipase A2 beta-like [K16342; EC 3.1.1.4]
142083207: cytosolic phospholipase A2 epsilon-like [K16342; EC 3.1.1.4]
142083208: cytosolic phospholipase A2 epsilon-like [K16342; EC 3.1.1.4]
142083209: cytosolic phospholipase A2 epsilon-like [K16342; EC 3.1.1.4]
PLA2G4A (142085193): (RefSeq) cytosolic phospholipase A2 [K16342; EC 3.1.1.4]
PRKCB (142089296): (RefSeq) protein kinase C beta type isoform X1 [K19662; EC 2.7.11.13]

Name of this pathway: GnRH signaling pathway - Calonectris borealis (Cory's shearwater)
KEGG pathway cbor04912
Class: Organismal Systems > Endocrine system

Gonadotropin-releasing hormone (GnRH) secretion from the hypothalamus acts upon its receptor in the anterior pituitary to regulate the production and release of the gonadotropins, LH and FSH. The GnRHR is coupled to Gq/11 proteins to activate phospholipase C which transmits its signal to diacylglycerol (DAG) and inositol 1,4,5-trisphosphate (IP3). DAG activates the intracellular protein kinase C (PKC) pathway and IP3 stimulates release of intracellular calcium. In addition to the classical Gq/11, coupling of Gs is occasionally observed in a cell-specific fashion. Signaling downstream of protein kinase C (PKC) leads to transactivation of the epidermal growth factor (EGF) receptor and activation of mitogen-activated protein kinases (MAPKs), including extracellular-signal-regulated kinase (ERK), Jun N-terminal kinase (JNK) and p38 MAPK. Active MAPKs translocate to the nucleus, resulting in activation of transcription factors and rapid induction of early genes.
